Protein lipoylation via endogenous pathway in Hymenobacter arizonensis

Class: Protein modification. Proteins placed by automatic annotation (unreviewed entries).

Sub-pathway: protein N(6)-(lipoyl)lysine from octanoyl-[acyl-carrier-protein]
Step 1 of 2: lipoyl(octanoyl) transferase (EC 2.3.1.181). Genes: lipB (SAMN04515668_1941, A0A1I5XMB4)
  octanoyl-[ACP] + L-lysyl-[protein] = N(6)-octanoyl-L-lysyl-[protein] + holo-[ACP] + H(+) [RHEA:17665]
Step 2 of 2: lipoyl synthase (EC 2.8.1.8). Genes: lipA (SAMN04515668_1393, A0A1I5WME9)
  [[Fe-S] cluster scaffold protein carrying a second [4Fe-4S](2+) cluster] + N(6)-octanoyl-L-lysyl-[protein] + 2 oxidized [2Fe-2S]-[ferredoxin] + 2 S-adenosyl-L-methionine + 4 H(+) = [[Fe-S] cluster scaffold protein] + N(6)-[(R)-dihydrolipoyl]-L-lysyl-[protein] + 4 Fe(3+) + 2 hydrogen sulfide + 2 5'-deoxyadenosine + 2 L-methionine + 2 reduced [2Fe-2S]-[ferredoxin] [RHEA:16585]
